Phenylacetate degradation in Alcaligenes pakistanensis

Class: Aromatic compound metabolism. Proteins placed by automatic annotation (unreviewed entries).

Member: phenylacetate--CoA ligase (EC 6.2.1.30). Genes: paaK (GCM10010096_05040, A0A8H9IJR1)
  2-phenylacetate + ATP + CoA = phenylacetyl-CoA + AMP + diphosphate [RHEA:20956]
